Organism: Homo sapiens
Evidence: text mining, prediction, high-throughput screens or automatic expansion of pathway diagrams; not curated as such by hand

Text-mined or predicted regulation:
- Transcription factors without a cited paper, each regulates transcription of [this gene product]: CTCF, EGR1, STAT1 [PAZAR, DoRothEA confidence D]

Target: GPR151
Identifier: Q8TDV0
Protein name: G protein-coupled receptor 151